# Phenylalanine, tyrosine and tryptophan biosynthesis - Petromyzon marinus (sea lamprey)
KEGG pathway pmrn00400
Organism: Petromyzon marinus (sea lamprey) (Eukaryotes > Animals > other Vertebrates > Jawless fishes)
Genes are placed on KEGG's reference pathway by orthology. The organism may not use every step.
Class: Metabolism > Amino acid metabolism

Reactions:
- Phenylpyruvate <=> L-Phenylalanine. L-Phenylalanine + 2-Oxoglutarate <=> Phenylpyruvate + L-Glutamate (R00694, EC 2.6.1.1, 2.6.1.5). Catalysed by tyrosine aminotransferase: TAT (116946011); aspartate aminotransferase, cytoplasmic: 116941210, GOT1 (116944675); aspartate aminotransferase, mitochondrial: GOT2 (116944182).
- 3-(4-Hydroxyphenyl)pyruvate <=> L-Tyrosine. L-Tyrosine + 2-Oxoglutarate <=> 3-(4-Hydroxyphenyl)pyruvate + L-Glutamate (R00734, EC 2.6.1.1, 2.6.1.5). Catalysed by tyrosine aminotransferase: TAT; aspartate aminotransferase, cytoplasmic: 116941210, GOT1; aspartate aminotransferase, mitochondrial: GOT2.
- L-Phenylalanine => L-Tyrosine. Tetrahydrobiopterin + L-Phenylalanine + Oxygen <=> Dihydrobiopterin + L-Tyrosine + H2O (R01795, EC 1.14.16.1). Catalysed by phenylalanine-4-hydroxylase: PAH (116940067).
